Oxidative phosphorylation in Pulveribacter suum

Class: Energy metabolism. Proteins placed by automatic annotation (unreviewed entries).

Member: cytochrome-c oxidase (EC 7.1.1.9). Genes: ctaD (C7H73_04740, A0A2P1NJ21), ccoN (C7H73_06915, A0A2P1NK78)
  4 Fe(II)-[cytochrome c] + O2 + 8 H(+)(in) = 4 Fe(III)-[cytochrome c] + 2 H2O + 4 H(+)(out) [RHEA:11436]
Other members. Genes: C7H73_05775 (A0A2P1NJK6), ccoP (C7H73_06930, A0A2P1NK63)
